Tyrosine metabolism - Vibrio spartinae
KEGG pathway vsr00350
Organism: Vibrio spartinae (Prokaryotes > Bacteria > other Gammaproteobacteria > Vibrio)
Genes are placed on KEGG's reference pathway by orthology. The organism may not use every step.
Class: Metabolism > Amino acid metabolism

[Reactions]
- L-Tyrosine <=> 3-(4-Hydroxyphenyl)pyruvate. L-Tyrosine + 2-Oxoglutarate <=> 3-(4-Hydroxyphenyl)pyruvate + L-Glutamate (R00734, EC 2.6.1.57, 2.6.1.9). Catalysed by histidinol-phosphate aminotransferase: hisC (Vspart_02078); aromatic-amino-acid transaminase: aspC (Vspart_01910), tyrB (Vspart_04349).
- 5-Carboxymethyl-2-hydroxymuconate <=> 5-Carboxy-2-oxohept-3-enedioate (R04379, EC 5.3.3.10). Catalysed by 5-carboxymethyl-2-hydroxymuconate isomerase: Vspart_00270.
- Tyramine => 4-Hydroxyphenylacetaldehyde. Tyramine + H2O + Oxygen <=> 4-Hydroxyphenylacetaldehyde + Ammonia + Hydrogen peroxide (R02382, EC 1.4.3.-). Catalysed by tyramine oxidase subunit A: soxB_3 (Vspart_02653); tyramine oxidase subunit B: Vspart_01430, Vspart_02651.
- Succinate semialdehyde => Succinate. Succinate semialdehyde + NAD+ + H2O <=> Succinate + NADH + H+ (R00713, EC 1.2.1.16). Catalysed by succinate-semialdehyde dehydrogenase / glutarate-semialdehyde dehydrogenase: gabD (Vspart_00488).
- Succinate semialdehyde => Succinate. Succinate semialdehyde + NADP+ + H2O <=> Succinate + NADPH + H+ (R00714, EC 1.2.1.16, 1.2.1.79). Catalysed by succinate-semialdehyde dehydrogenase / glutarate-semialdehyde dehydrogenase: gabD.
- Dopamine => 3,4-Dihydroxyphenylacetaldehyde. Dopamine + H2O + Oxygen <=> 3,4-Dihydroxyphenylacetaldehyde + Ammonia + Hydrogen peroxide (R04300, EC 1.4.3.-). Catalysed by tyramine oxidase subunit A: soxB_3; tyramine oxidase subunit B: Vspart_01430, Vspart_02651.
- 3,4-Dihydroxyphenylethyleneglycol <=> 3,4-Dihydroxymandelaldehyde. 3,4-Dihydroxyphenylethyleneglycol + NAD+ <=> 3,4-Dihydroxymandelaldehyde + NADH + H+ (R04880, EC 1.1.1.1). Catalysed by S-(hydroxymethyl)glutathione dehydrogenase / alcohol dehydrogenase: frmA (Vspart_00901); acetaldehyde dehydrogenase / alcohol dehydrogenase: adhE_1 (Vspart_02236).
